(R)-mevalonate biosynthesis in Clupea harengus

Class: Metabolic intermediate biosynthesis. Proteins placed by automatic annotation (unreviewed entries).

Sub-pathway: (R)-mevalonate from acetyl-CoA
Step 2 of 3: hydroxymethylglutaryl-CoA synthase (EC 2.3.3.10). Genes: hmgcs1 (A0A6P3VN87)
  acetoacetyl-CoA + acetyl-CoA + H2O = (3S)-3-hydroxy-3-methylglutaryl-CoA + CoA + H(+) [RHEA:10188]
